Organism: Homo sapiens
Evidence: text mining, prediction, high-throughput screens or automatic expansion of pathway diagrams; not curated as such by hand

Text-mined or predicted regulation:
ESR2 (Estrogen receptor beta) induces transcription of [this gene product] [ExTRI; PMID 22820289]
Transcription factors without a cited paper, each regulates transcription of [this gene product]: ARID2, FOXJ2 [ReMap, DoRothEA confidence D]; CTCF, ETS1, STAT1 [PAZAR, DoRothEA confidence D]; E2F1 [RegNetwork, TRED, DoRothEA confidence D]; E2F4 [ARACNe-GTEx, PAZAR, DoRothEA confidence D]; ESR1, MAX [ENCODE-proximal]; MITF [HOCOMOCO, JASPAR, PAZAR, DoRothEA confidence C]

Target: PES1
Identifier: O00541
Protein name: Pescadillo homolog